Organism: Channa argus. Proteins placed by automatic annotation (unreviewed entries).

Sub-pathway: L-glutamate from L-proline
Step 2 of 2: L-glutamate gamma-semialdehyde dehydrogenase (EC 1.2.1.88). Genes: EXN66_Car006048 (A0A6G1PJB9)
  L-glutamate 5-semialdehyde + NAD(+) + H2O = L-glutamate + NADH + 2 H(+) [RHEA:30235]

Pathway: L-proline degradation into L-glutamate (amino-acid degradation) in Channa argus.
